Organism: Nicotiana sylvestris
Source: PlantRegMap

Genes with the motif in their promoter (344):
LOC104209957, LOC104210074, LOC104210107, LOC104210252, LOC104210357, LOC104210432, LOC104210539, LOC104210545, LOC104210631, LOC104210658, LOC104211198, LOC104211309, LOC104211413, LOC104211428, LOC104211578, LOC104211763, LOC104211798, LOC104211825, LOC104212278, LOC104212357, LOC104212485, LOC104212498, LOC104212641, LOC104212672, LOC104212870,
LOC104212881, LOC104213066, LOC104213171, LOC104213270, LOC104213278, LOC104213310, LOC104213419, LOC104213470, LOC104213471, LOC104213478, LOC104213534, LOC104214003, LOC104214071, LOC104214394, LOC104214528, LOC104214607, LOC104214621, LOC104214682, LOC104214702, LOC104214848, LOC104214894, LOC104214977, LOC104215006, LOC104215188, LOC104215281,
LOC104215346, LOC104215572, LOC104215886, LOC104216083, LOC104216220, LOC104216229, LOC104216235, LOC104216298, LOC104216381, LOC104216627, LOC104216692, LOC104216751, LOC104216846, LOC104216917, LOC104216945, LOC104217034, LOC104217120, LOC104217228, LOC104217319, LOC104217544, LOC104217765, LOC104217801, LOC104217876, LOC104218297, LOC104218354,
LOC104218711, LOC104218828, LOC104218829, LOC104218850, LOC104218987, LOC104219118, LOC104219133, LOC104219136, LOC104219193, LOC104219248, LOC104219282, LOC104219319, LOC104219680, LOC104219706, LOC104219755, LOC104219766, LOC104219818, LOC104219872, LOC104219963, LOC104219974, LOC104220088, LOC104220530, LOC104220651, LOC104220792, LOC104220806,
LOC104220838, LOC104220863, LOC104220886, LOC104221266, LOC104221443, LOC104221762, LOC104221790, LOC104221849, LOC104222034, LOC104222105, LOC104222178, LOC104222226, LOC104222270, LOC104222320, LOC104222444, LOC104222945, LOC104223081, LOC104223276, LOC104223600, LOC104223601, LOC104223808, LOC104223819, LOC104223870, LOC104224093, LOC104224261,
LOC104224279, LOC104224322, LOC104224483, LOC104224604, LOC104224966, LOC104225069, LOC104225085, LOC104225151, LOC104225182, LOC104225263, LOC104225455, LOC104225634, LOC104225662, LOC104225879, LOC104225970, LOC104226073, LOC104226219, LOC104226279, LOC104226371, LOC104226714, LOC104226755, LOC104226866, LOC104226951, LOC104226956, LOC104227008,
LOC104227081, LOC104227093, LOC104227205, LOC104227388, LOC104227649, LOC104227828, LOC104227872, LOC104228238, LOC104228368, LOC104228585, LOC104228837, LOC104228889, LOC104228926, LOC104229027, LOC104229057, LOC104229288, LOC104229420, LOC104229443, LOC104229454, LOC104229670, LOC104229825, LOC104229876, LOC104229979, LOC104230041, LOC104230042,
LOC104230137, LOC104230229, LOC104230404, LOC104230694, LOC104230695, LOC104230738, LOC104230743, LOC104230940, LOC104231059, LOC104231114, LOC104231137, LOC104231159, LOC104231243, LOC104231248, LOC104231280, LOC104231288, LOC104231402, LOC104231540, LOC104231722, LOC104231824, LOC104231983, LOC104232014, LOC104232023, LOC104232136, LOC104232158,
LOC104232222, LOC104232228, LOC104232349, LOC104232391, LOC104232393, LOC104232424, LOC104232721, LOC104232811, LOC104233040, LOC104233151, LOC104233153, LOC104233660, LOC104233720, LOC104233774, LOC104233872, LOC104233949, LOC104234665, LOC104234750, LOC104234802, LOC104234853, LOC104235100, LOC104235132, LOC104235647, LOC104235930, LOC104236067,
LOC104236129, LOC104236146, LOC104236439, LOC104236443, LOC104236551, LOC104236781, LOC104236861, LOC104236953, LOC104237039, LOC104237072, LOC104237114, LOC104237115, LOC104237172, LOC104237268, LOC104237378, LOC104237601, LOC104237767, LOC104237860, LOC104238049, LOC104238113, LOC104238155, LOC104238355, LOC104238529, LOC104238647, LOC104238671,
LOC104238716, LOC104239010, LOC104239518, LOC104239795, LOC104239846, LOC104239976, LOC104240041, LOC104240139, LOC104240396, LOC104240444, LOC104240492, LOC104241023, LOC104241256, LOC104241330, LOC104241348, LOC104241580, LOC104241714, LOC104241927, LOC104242081, LOC104242348, LOC104242372, LOC104242496, LOC104242597, LOC104242620, LOC104242812,
LOC104242963, LOC104242982, LOC104243189, LOC104243254, LOC104243603, LOC104243664, LOC104243673, LOC104243775, LOC104243856, LOC104243863, LOC104243880, LOC104243982, LOC104244032, LOC104244367, LOC104244390, LOC104244391, LOC104244483, LOC104244556, LOC104244653, LOC104244684, LOC104244720, LOC104244749, LOC104244776, LOC104244793, LOC104245122,
LOC104245227, LOC104245323, LOC104245364, LOC104245449, LOC104245456, LOC104245556, LOC104245575, LOC104245888, LOC104246232, LOC104246393, LOC104246636, LOC104246692, LOC104246741, LOC104246914, LOC104247212, LOC104247239, LOC104247249, LOC104247348, LOC104247514, LOC104247692, LOC104247813, LOC104247840, LOC104247876, LOC104247880, LOC104247935,
LOC104247992, LOC104248121, LOC104248353, LOC104248411, LOC104248493, LOC104248568, LOC104248707, LOC104248991, LOC104249070, LOC104249311, LOC104249406, LOC104249409, LOC104249541, LOC104249729, LOC104249737, TRNAF-GAA, TRNAK-UUU, TRNAR-UCU, TRNAV-UAC

Regulon: LOC104234182 targets
